One subsystem of ecModel_batch_improved (Yeast-Species-GEMs, ec_Kluyveromyces_marxianus_GEM), a genome-scale metabolic model of Kluyveromyces marxianus: 572 reactions and 25 genes (part 1 of 5).

1. aldehyde dehydrogenase (2-methylbutanol, NADP), EC 1.1.1.-, 1.1.1.2
   2-methylbutanal + H+ + NADPH => 2-methylbutanol + NADP(+)  (cytoplasm)
   Genes: W0TGY9_KLUMD or W0T947_KLUMD or W0T633_KLUMD

2. aldehyde dehydrogenase (acetaldehyde, NADP), EC 1.2.1.4
   acetaldehyde + H2O + NADP(+) => acetate + 2 H+ + NADPH  (cytoplasm)
   Genes: W0TCX8_KLUMD or W0T8F8_KLUMD or W0TBN1_KLUMD

3. aldehyde dehydrogenase (indole-3-acetaldehyde, NADP), EC 1.2.1.4
   H2O + indol-3-ylacetaldehyde + NADP(+) => 2 H+ + indole-3-acetate + NADPH  (cytoplasm)
   Genes: W0TCX8_KLUMD or W0T8F8_KLUMD or W0TBN1_KLUMD

4. glycerol dehydrogenase (NADP-dependent), EC 1.1.1.156
   glycerol + NADP(+) => glycerone + H+ + NADPH  (cytoplasm)
   Genes: W0T947_KLUMD or W0T633_KLUMD

5. dihydroxyacetone kinase, EC 2.7.1.28, 2.7.1.29
   ATP + glycerone => ADP + dihydroxyacetone phosphate + H+  (cytoplasm)
   Genes: W0TBQ4_KLUMD

6. aldehyde dehydrogenase (2-phenylethanol, NADP), EC 1.1.1.2
   H+ + NADPH + phenylacetaldehyde => 2-phenylethanol + NADP(+)  (cytoplasm)
   Genes: W0TGY9_KLUMD

7. aldehyde dehydrogenase (acetylaldehyde, NAD), EC 1.2.1.5
   acetaldehyde + H2O + NAD => acetate + 2 H+ + NADH  (mitochondrion)
   Genes: W0TCX8_KLUMD or W0T8F8_KLUMD or W0TBN1_KLUMD

8. aldehyde dehydrogenase (acetylaldehyde, NADP), EC 1.2.1.5
   acetaldehyde + H2O + NADP(+) => acetate + 2 H+ + NADPH  (mitochondrion)
   Genes: W0TCX8_KLUMD or W0T8F8_KLUMD or W0TBN1_KLUMD

9. aldehyde dehydrogenase (indole-3-acetaldehyde, NAD), EC 1.2.1.5
   H2O + indol-3-ylacetaldehyde + NAD => 2 H+ + indole-3-acetate + NADH  (mitochondrion)
   Genes: W0TCX8_KLUMD or W0T8F8_KLUMD or W0TBN1_KLUMD

10. aldehyde dehydrogenase (indole-3-acetaldehyde, NADP), EC 1.2.1.5
   H2O + indol-3-ylacetaldehyde + NADP(+) => 2 H+ + indole-3-acetate + NADPH  (mitochondrion)
   Genes: W0TCX8_KLUMD or W0T8F8_KLUMD or W0TBN1_KLUMD

11. aldehyde dehydrogenase (isoamyl alcohol, NADP), EC 1.1.1.2
   3-methylbutanal + H+ + NADPH => isoamylol + NADP(+)  (cytoplasm)
   Genes: W0TGY9_KLUMD

12. aldehyde dehydrogenase (isobutyl alcohol, NADP), EC 1.1.1.2
   H+ + isobutyraldehyde + NADPH => isobutanol + NADP(+)  (cytoplasm)
   Genes: W0TGY9_KLUMD

13. Aminobutyraldehyde dehydrogenase, EC 1.2.1.5
   4-aminobutanal + H2O + NAD => gamma-aminobutyrate + 2 H+ + NADH  (mitochondrion)
   Genes: W0TCX8_KLUMD or W0T8F8_KLUMD or W0TBN1_KLUMD

14. glycerol-3-phosphate acyltransferase (16:0), ER membrane, EC 2.3.1.15, 2.3.1.42
   palmitoyl-CoA + glycerol 3-phosphate => CoA + 1-acyl-sn-glycerol 3-phosphate (16:0)  (endoplasmic reticulum membrane)
   Genes: W0T7L9_KLUMD or W0T7E0_KLUMD

15. 1-acyl-sn-glycerol-3-phosphate acyltransferase (1-16:0, 2-16:1), ER membrane, EC 2.3.1.23, 2.3.1.51
   palmitoleoyl-CoA(4-) + 1-acyl-sn-glycerol 3-phosphate (16:0) => CoA + phosphatidate (1-16:0, 2-16:1)  (endoplasmic reticulum membrane)
   Genes: W0TAY5_KLUMD

16. PA phosphatase (1-16:0, 2-16:1), ER membrane, EC 3.1.3.4
   H2O + phosphatidate (1-16:0, 2-16:1) => phosphate + diglyceride (1-16:0, 2-16:1)  (endoplasmic reticulum membrane)
   Genes: W0T686_KLUMD

17. diacylglycerol acyltransferase (1-16:0, 2-16:1, 3-16:0), ER membrane, EC 2.3.1.20, 2.3.1.22, 2.3.1.26
   palmitoyl-CoA + diglyceride (1-16:0, 2-16:1) => CoA + triglyceride (1-16:0, 2-16:1, 3-16:0)  (endoplasmic reticulum membrane)
   Genes: W0T8N7_KLUMD or W0T776_KLUMD

18. diacylglycerol acyltransferase (1-16:0, 2-16:1, 3-16:1), ER membrane, EC 2.3.1.20, 2.3.1.22, 2.3.1.26
   palmitoleoyl-CoA(4-) + diglyceride (1-16:0, 2-16:1) => CoA + triglyceride (1-16:0, 2-16:1, 3-16:1)  (endoplasmic reticulum membrane)
   Genes: W0T8N7_KLUMD or W0T776_KLUMD

19. PE (1-16:0, 2-16:1) diacylglycerol (1-16:0, 2-16:1) acyltransferase, ER membrane (reversible), EC 2.3.1.158
   triglyceride (1-16:0, 2-16:1, 3-16:1) + 1-acylglycerophosphoethanolamine (16:0) => diglyceride (1-16:0, 2-16:1) + phosphatidylethanolamine (1-16:0, 2-16:1)  (endoplasmic reticulum membrane)
   Genes: W0TG07_KLUMD

20. diacylglycerol acyltransferase (1-16:0, 2-16:1, 3-18:0), ER membrane, EC 2.3.1.20, 2.3.1.22, 2.3.1.26
   stearoyl-CoA + diglyceride (1-16:0, 2-16:1) => CoA + triglyceride (1-16:0, 2-16:1, 3-18:0)  (endoplasmic reticulum membrane)
   Genes: W0T8N7_KLUMD or W0T776_KLUMD

21. diacylglycerol acyltransferase (1-16:0, 2-16:1, 3-18:1), ER membrane, EC 2.3.1.20, 2.3.1.22, 2.3.1.26
   oleoyl-CoA + diglyceride (1-16:0, 2-16:1) => CoA + triglyceride (1-16:0, 2-16:1, 3-18:1)  (endoplasmic reticulum membrane)
   Genes: W0T8N7_KLUMD or W0T776_KLUMD

22. PE (1-16:0, 2-18:1) diacylglycerol (1-16:0, 2-16:1) acyltransferase, ER membrane (reversible), EC 2.3.1.158
   triglyceride (1-16:0, 2-16:1, 3-18:1) + 1-acylglycerophosphoethanolamine (16:0) => diglyceride (1-16:0, 2-16:1) + phosphatidylethanolamine (1-16:0, 2-18:1)  (endoplasmic reticulum membrane)
   Genes: W0TG07_KLUMD

23. PE (1-16:0, 2-16:1) diacylglycerol (1-16:0, 2-16:1) acyltransferase, ER membrane, EC 2.3.1.158
   diglyceride (1-16:0, 2-16:1) + phosphatidylethanolamine (1-16:0, 2-16:1) => triglyceride (1-16:0, 2-16:1, 3-16:1) + 1-acylglycerophosphoethanolamine (16:0)  (endoplasmic reticulum membrane)
   Genes: W0TG07_KLUMD

24. PE (1-16:1, 2-16:1) diacylglycerol (1-16:0, 2-16:1) acyltransferase, ER membrane (reversible), EC 2.3.1.158
   triglyceride (1-16:0, 2-16:1, 3-16:1) + 1-acylglycerophosphoethanolamine (16:1) => diglyceride (1-16:0, 2-16:1) + phosphatidylethanolamine (1-16:1, 2-16:1)  (endoplasmic reticulum membrane)
   Genes: W0TG07_KLUMD

25. PE (1-16:1, 2-16:1) diacylglycerol (1-16:0, 2-16:1) acyltransferase, ER membrane, EC 2.3.1.158
   diglyceride (1-16:0, 2-16:1) + phosphatidylethanolamine (1-16:1, 2-16:1) => triglyceride (1-16:0, 2-16:1, 3-16:1) + 1-acylglycerophosphoethanolamine (16:1)  (endoplasmic reticulum membrane)
   Genes: W0TG07_KLUMD

26. PE (1-18:0, 2-16:1) diacylglycerol (1-16:0, 2-16:1) acyltransferase, ER membrane (reversible), EC 2.3.1.158
   triglyceride (1-16:0, 2-16:1, 3-16:1) + 1-acylglycerophosphoethanolamine (18:0) => diglyceride (1-16:0, 2-16:1) + phosphatidylethanolamine (1-18:0, 2-16:1)  (endoplasmic reticulum membrane)
   Genes: W0TG07_KLUMD

27. PE (1-18:0, 2-16:1) diacylglycerol (1-16:0, 2-16:1) acyltransferase, ER membrane, EC 2.3.1.158
   diglyceride (1-16:0, 2-16:1) + phosphatidylethanolamine (1-18:0, 2-16:1) => triglyceride (1-16:0, 2-16:1, 3-16:1) + 1-acylglycerophosphoethanolamine (18:0)  (endoplasmic reticulum membrane)
   Genes: W0TG07_KLUMD

28. PE (1-18:1, 2-16:1) diacylglycerol (1-16:0, 2-16:1) acyltransferase, ER membrane (reversible), EC 2.3.1.158
   triglyceride (1-16:0, 2-16:1, 3-16:1) + 1-acylglycerophosphoethanolamine (18:1) => diglyceride (1-16:0, 2-16:1) + phosphatidylethanolamine (1-18:1, 2-16:1)  (endoplasmic reticulum membrane)
   Genes: W0TG07_KLUMD

29. PE (1-18:1, 2-16:1) diacylglycerol (1-16:0, 2-16:1) acyltransferase, ER membrane, EC 2.3.1.158
   diglyceride (1-16:0, 2-16:1) + phosphatidylethanolamine (1-18:1, 2-16:1) => triglyceride (1-16:0, 2-16:1, 3-16:1) + 1-acylglycerophosphoethanolamine (18:1)  (endoplasmic reticulum membrane)
   Genes: W0TG07_KLUMD

30. PC (1-16:0, 2-16:1) diacylglycerol (1-16:0, 2-16:1) acyltransferase, ER membrane (reversible), EC 2.3.1.158
   triglyceride (1-16:0, 2-16:1, 3-16:1) + 1-acylglycerophosphocholine (16:0) => diglyceride (1-16:0, 2-16:1) + phosphatidylcholine (1-16:0, 2-16:1)  (endoplasmic reticulum membrane)
   Genes: W0TG07_KLUMD

31. PE (1-16:0, 2-18:1) diacylglycerol (1-16:0, 2-16:1) acyltransferase, ER membrane, EC 2.3.1.158
   diglyceride (1-16:0, 2-16:1) + phosphatidylethanolamine (1-16:0, 2-18:1) => triglyceride (1-16:0, 2-16:1, 3-18:1) + 1-acylglycerophosphoethanolamine (16:0)  (endoplasmic reticulum membrane)
   Genes: W0TG07_KLUMD

32. PE (1-16:1, 2-18:1) diacylglycerol (1-16:0, 2-16:1) acyltransferase, ER membrane (reversible), EC 2.3.1.158
   triglyceride (1-16:0, 2-16:1, 3-18:1) + 1-acylglycerophosphoethanolamine (16:1) => diglyceride (1-16:0, 2-16:1) + phosphatidylethanolamine (1-16:1, 2-18:1)  (endoplasmic reticulum membrane)
   Genes: W0TG07_KLUMD

33. PE (1-16:1, 2-18:1) diacylglycerol (1-16:0, 2-16:1) acyltransferase, ER membrane, EC 2.3.1.158
   diglyceride (1-16:0, 2-16:1) + phosphatidylethanolamine (1-16:1, 2-18:1) => triglyceride (1-16:0, 2-16:1, 3-18:1) + 1-acylglycerophosphoethanolamine (16:1)  (endoplasmic reticulum membrane)
   Genes: W0TG07_KLUMD

34. PE (1-18:0, 2-18:1) diacylglycerol (1-16:0, 2-16:1) acyltransferase, ER membrane (reversible), EC 2.3.1.158
   triglyceride (1-16:0, 2-16:1, 3-18:1) + 1-acylglycerophosphoethanolamine (18:0) => diglyceride (1-16:0, 2-16:1) + phosphatidylethanolamine (1-18:0, 2-18:1)  (endoplasmic reticulum membrane)
   Genes: W0TG07_KLUMD

35. PE (1-18:0, 2-18:1) diacylglycerol (1-16:0, 2-16:1) acyltransferase, ER membrane, EC 2.3.1.158
   diglyceride (1-16:0, 2-16:1) + phosphatidylethanolamine (1-18:0, 2-18:1) => triglyceride (1-16:0, 2-16:1, 3-18:1) + 1-acylglycerophosphoethanolamine (18:0)  (endoplasmic reticulum membrane)
   Genes: W0TG07_KLUMD

36. PE (1-18:1, 2-18:1) diacylglycerol (1-16:0, 2-16:1) acyltransferase, ER membrane (reversible), EC 2.3.1.158
   triglyceride (1-16:0, 2-16:1, 3-18:1) + 1-acylglycerophosphoethanolamine (18:1) => diglyceride (1-16:0, 2-16:1) + phosphatidylethanolamine (1-18:1, 2-18:1)  (endoplasmic reticulum membrane)
   Genes: W0TG07_KLUMD

37. PE (1-18:1, 2-18:1) diacylglycerol (1-16:0, 2-16:1) acyltransferase, ER membrane, EC 2.3.1.158
   diglyceride (1-16:0, 2-16:1) + phosphatidylethanolamine (1-18:1, 2-18:1) => triglyceride (1-16:0, 2-16:1, 3-18:1) + 1-acylglycerophosphoethanolamine (18:1)  (endoplasmic reticulum membrane)
   Genes: W0TG07_KLUMD

38. PC (1-16:0, 2-18:1) diacylglycerol (1-16:0, 2-16:1) acyltransferase, ER membrane (reversible), EC 2.3.1.158
   triglyceride (1-16:0, 2-16:1, 3-18:1) + 1-acylglycerophosphocholine (16:0) => diglyceride (1-16:0, 2-16:1) + phosphatidylcholine (1-16:0, 2-18:1)  (endoplasmic reticulum membrane)
   Genes: W0TG07_KLUMD

39. PC (1-16:0, 2-16:1) diacylglycerol (1-16:0, 2-16:1) acyltransferase, ER membrane, EC 2.3.1.158
   diglyceride (1-16:0, 2-16:1) + phosphatidylcholine (1-16:0, 2-16:1) => triglyceride (1-16:0, 2-16:1, 3-16:1) + 1-acylglycerophosphocholine (16:0)  (endoplasmic reticulum membrane)
   Genes: W0TG07_KLUMD

40. PC (1-16:1, 2-16:1) diacylglycerol (1-16:0, 2-16:1) acyltransferase, ER membrane (reversible), EC 2.3.1.158
   triglyceride (1-16:0, 2-16:1, 3-16:1) + 1-acylglycerophosphocholine (16:1) => diglyceride (1-16:0, 2-16:1) + phosphatidylcholine (1-16:1, 2-16:1)  (endoplasmic reticulum membrane)
   Genes: W0TG07_KLUMD

41. PC (1-16:1, 2-16:1) diacylglycerol (1-16:0, 2-16:1) acyltransferase, ER membrane, EC 2.3.1.158
   diglyceride (1-16:0, 2-16:1) + phosphatidylcholine (1-16:1, 2-16:1) => triglyceride (1-16:0, 2-16:1, 3-16:1) + 1-acylglycerophosphocholine (16:1)  (endoplasmic reticulum membrane)
   Genes: W0TG07_KLUMD

42. PC (1-18:0, 2-16:1) diacylglycerol (1-16:0, 2-16:1) acyltransferase, ER membrane (reversible), EC 2.3.1.158
   triglyceride (1-16:0, 2-16:1, 3-16:1) + 1-acylglycerophosphocholine (18:0) => diglyceride (1-16:0, 2-16:1) + phosphatidylcholine (1-18:0, 2-16:1)  (endoplasmic reticulum membrane)
   Genes: W0TG07_KLUMD

43. PC (1-18:0, 2-16:1) diacylglycerol (1-16:0, 2-16:1) acyltransferase, ER membrane, EC 2.3.1.158
   diglyceride (1-16:0, 2-16:1) + phosphatidylcholine (1-18:0, 2-16:1) => triglyceride (1-16:0, 2-16:1, 3-16:1) + 1-acylglycerophosphocholine (18:0)  (endoplasmic reticulum membrane)
   Genes: W0TG07_KLUMD

44. PC (1-18:1, 2-16:1) diacylglycerol (1-16:0, 2-16:1) acyltransferase, ER membrane (reversible), EC 2.3.1.158
   triglyceride (1-16:0, 2-16:1, 3-16:1) + 1-acylglycerophosphocholine (18:1) => diglyceride (1-16:0, 2-16:1) + phosphatidylcholine (1-18:1, 2-16:1)  (endoplasmic reticulum membrane)
   Genes: W0TG07_KLUMD

45. PC (1-18:1, 2-16:1) diacylglycerol (1-16:0, 2-16:1) acyltransferase, ER membrane, EC 2.3.1.158
   diglyceride (1-16:0, 2-16:1) + phosphatidylcholine (1-18:1, 2-16:1) => triglyceride (1-16:0, 2-16:1, 3-16:1) + 1-acylglycerophosphocholine (18:1)  (endoplasmic reticulum membrane)
   Genes: W0TG07_KLUMD

46. PC (1-18:1, 2-18:1) diacylglycerol (1-16:0, 2-16:1) acyltransferase, ER membrane (reversible), EC 2.3.1.158
   triglyceride (1-16:0, 2-16:1, 3-18:1) + 1-acylglycerophosphocholine (18:1) => diglyceride (1-16:0, 2-16:1) + phosphatidylcholine (1-18:1, 2-18:1)  (endoplasmic reticulum membrane)
   Genes: W0TG07_KLUMD

47. PC (1-16:0, 2-18:1) diacylglycerol (1-16:0, 2-16:1) acyltransferase, ER membrane, EC 2.3.1.158
   diglyceride (1-16:0, 2-16:1) + phosphatidylcholine (1-16:0, 2-18:1) => triglyceride (1-16:0, 2-16:1, 3-18:1) + 1-acylglycerophosphocholine (16:0)  (endoplasmic reticulum membrane)
   Genes: W0TG07_KLUMD

48. PC (1-16:1, 2-18:1) diacylglycerol (1-16:0, 2-16:1) acyltransferase, ER membrane (reversible), EC 2.3.1.158
   triglyceride (1-16:0, 2-16:1, 3-18:1) + 1-acylglycerophosphocholine (16:1) => diglyceride (1-16:0, 2-16:1) + phosphatidylcholine (1-16:1, 2-18:1)  (endoplasmic reticulum membrane)
   Genes: W0TG07_KLUMD

49. PC (1-16:1, 2-18:1) diacylglycerol (1-16:0, 2-16:1) acyltransferase, ER membrane, EC 2.3.1.158
   diglyceride (1-16:0, 2-16:1) + phosphatidylcholine (1-16:1, 2-18:1) => triglyceride (1-16:0, 2-16:1, 3-18:1) + 1-acylglycerophosphocholine (16:1)  (endoplasmic reticulum membrane)
   Genes: W0TG07_KLUMD

50. PC (1-18:0, 2-18:1) diacylglycerol (1-16:0, 2-16:1) acyltransferase, ER membrane (reversible), EC 2.3.1.158
   triglyceride (1-16:0, 2-16:1, 3-18:1) + 1-acylglycerophosphocholine (18:0) => diglyceride (1-16:0, 2-16:1) + phosphatidylcholine (1-18:0, 2-18:1)  (endoplasmic reticulum membrane)
   Genes: W0TG07_KLUMD

51. PC (1-18:0, 2-18:1) diacylglycerol (1-16:0, 2-16:1) acyltransferase, ER membrane, EC 2.3.1.158
   diglyceride (1-16:0, 2-16:1) + phosphatidylcholine (1-18:0, 2-18:1) => triglyceride (1-16:0, 2-16:1, 3-18:1) + 1-acylglycerophosphocholine (18:0)  (endoplasmic reticulum membrane)
   Genes: W0TG07_KLUMD

52. PC (1-18:0, 2-16:1) diacylglycerol (1-16:1, 2-16:1) acyltransferase, ER membrane (reversible), EC 2.3.1.158
   triglyceride (1-16:1, 2-16:1, 3-16:1) + 1-acylglycerophosphocholine (18:0) => diglyceride (1-16:1, 2-16:1) + phosphatidylcholine (1-18:0, 2-16:1)  (endoplasmic reticulum membrane)
   Genes: W0TG07_KLUMD

53. diacylglycerol acyltransferase (1-16:1, 2-16:1, 3-16:0), ER membrane, EC 2.3.1.20, 2.3.1.22, 2.3.1.26
   palmitoyl-CoA + diglyceride (1-16:1, 2-16:1) => CoA + triglyceride (1-16:1, 2-16:1, 3-16:0)  (endoplasmic reticulum membrane)
   Genes: W0T8N7_KLUMD or W0T776_KLUMD

54. diacylglycerol acyltransferase (1-16:1, 2-16:1, 3-16:1), ER membrane, EC 2.3.1.20, 2.3.1.22, 2.3.1.26
   palmitoleoyl-CoA(4-) + diglyceride (1-16:1, 2-16:1) => CoA + triglyceride (1-16:1, 2-16:1, 3-16:1)  (endoplasmic reticulum membrane)
   Genes: W0T8N7_KLUMD or W0T776_KLUMD

55. PE (1-16:0, 2-16:1) diacylglycerol (1-16:1, 2-16:1) acyltransferase, ER membrane (reversible), EC 2.3.1.158
   triglyceride (1-16:1, 2-16:1, 3-16:1) + 1-acylglycerophosphoethanolamine (16:0) => diglyceride (1-16:1, 2-16:1) + phosphatidylethanolamine (1-16:0, 2-16:1)  (endoplasmic reticulum membrane)
   Genes: W0TG07_KLUMD

56. diacylglycerol acyltransferase (1-16:1, 2-16:1, 3-18:0), ER membrane, EC 2.3.1.20, 2.3.1.22, 2.3.1.26
   stearoyl-CoA + diglyceride (1-16:1, 2-16:1) => CoA + triglyceride (1-16:1, 2-16:1, 3-18:0)  (endoplasmic reticulum membrane)
   Genes: W0T8N7_KLUMD or W0T776_KLUMD

57. diacylglycerol acyltransferase (1-16:1, 2-16:1, 3-18:1), ER membrane, EC 2.3.1.20, 2.3.1.22, 2.3.1.26
   oleoyl-CoA + diglyceride (1-16:1, 2-16:1) => CoA + triglyceride (1-16:1, 2-16:1, 3-18:1)  (endoplasmic reticulum membrane)
   Genes: W0T8N7_KLUMD or W0T776_KLUMD

58. PE (1-16:0, 2-18:1) diacylglycerol (1-16:1, 2-16:1) acyltransferase, ER membrane (reversible), EC 2.3.1.158
   triglyceride (1-16:1, 2-16:1, 3-18:1) + 1-acylglycerophosphoethanolamine (16:0) => diglyceride (1-16:1, 2-16:1) + phosphatidylethanolamine (1-16:0, 2-18:1)  (endoplasmic reticulum membrane)
   Genes: W0TG07_KLUMD

59. PE (1-16:0, 2-16:1) diacylglycerol (1-16:1, 2-16:1) acyltransferase, ER membrane, EC 2.3.1.158
   diglyceride (1-16:1, 2-16:1) + phosphatidylethanolamine (1-16:0, 2-16:1) => triglyceride (1-16:1, 2-16:1, 3-16:1) + 1-acylglycerophosphoethanolamine (16:0)  (endoplasmic reticulum membrane)
   Genes: W0TG07_KLUMD

60. PE (1-16:1, 2-16:1) diacylglycerol (1-16:1, 2-16:1) acyltransferase, ER membrane (reversible), EC 2.3.1.158
   triglyceride (1-16:1, 2-16:1, 3-16:1) + 1-acylglycerophosphoethanolamine (16:1) => diglyceride (1-16:1, 2-16:1) + phosphatidylethanolamine (1-16:1, 2-16:1)  (endoplasmic reticulum membrane)
   Genes: W0TG07_KLUMD

61. PE (1-16:1, 2-16:1) diacylglycerol (1-16:1, 2-16:1) acyltransferase, ER membrane, EC 2.3.1.158
   diglyceride (1-16:1, 2-16:1) + phosphatidylethanolamine (1-16:1, 2-16:1) => triglyceride (1-16:1, 2-16:1, 3-16:1) + 1-acylglycerophosphoethanolamine (16:1)  (endoplasmic reticulum membrane)
   Genes: W0TG07_KLUMD

62. PE (1-18:0, 2-16:1) diacylglycerol (1-16:1, 2-16:1) acyltransferase, ER membrane (reversible), EC 2.3.1.158
   triglyceride (1-16:1, 2-16:1, 3-16:1) + 1-acylglycerophosphoethanolamine (18:0) => diglyceride (1-16:1, 2-16:1) + phosphatidylethanolamine (1-18:0, 2-16:1)  (endoplasmic reticulum membrane)
   Genes: W0TG07_KLUMD

63. PE (1-18:0, 2-16:1) diacylglycerol (1-16:1, 2-16:1) acyltransferase, ER membrane, EC 2.3.1.158
   diglyceride (1-16:1, 2-16:1) + phosphatidylethanolamine (1-18:0, 2-16:1) => triglyceride (1-16:1, 2-16:1, 3-16:1) + 1-acylglycerophosphoethanolamine (18:0)  (endoplasmic reticulum membrane)
   Genes: W0TG07_KLUMD

64. PE (1-18:1, 2-16:1) diacylglycerol (1-16:1, 2-16:1) acyltransferase, ER membrane (reversible), EC 2.3.1.158
   triglyceride (1-16:1, 2-16:1, 3-16:1) + 1-acylglycerophosphoethanolamine (18:1) => diglyceride (1-16:1, 2-16:1) + phosphatidylethanolamine (1-18:1, 2-16:1)  (endoplasmic reticulum membrane)
   Genes: W0TG07_KLUMD

65. PE (1-18:1, 2-16:1) diacylglycerol (1-16:1, 2-16:1) acyltransferase, ER membrane, EC 2.3.1.158
   diglyceride (1-16:1, 2-16:1) + phosphatidylethanolamine (1-18:1, 2-16:1) => triglyceride (1-16:1, 2-16:1, 3-16:1) + 1-acylglycerophosphoethanolamine (18:1)  (endoplasmic reticulum membrane)
   Genes: W0TG07_KLUMD

66. PC (1-16:0, 2-16:1) diacylglycerol (1-16:1, 2-16:1) acyltransferase, ER membrane (reversible), EC 2.3.1.158
   triglyceride (1-16:1, 2-16:1, 3-16:1) + 1-acylglycerophosphocholine (16:0) => diglyceride (1-16:1, 2-16:1) + phosphatidylcholine (1-16:0, 2-16:1)  (endoplasmic reticulum membrane)
   Genes: W0TG07_KLUMD

67. PE (1-16:0, 2-18:1) diacylglycerol (1-16:1, 2-16:1) acyltransferase, ER membrane, EC 2.3.1.158
   diglyceride (1-16:1, 2-16:1) + phosphatidylethanolamine (1-16:0, 2-18:1) => triglyceride (1-16:1, 2-16:1, 3-18:1) + 1-acylglycerophosphoethanolamine (16:0)  (endoplasmic reticulum membrane)
   Genes: W0TG07_KLUMD

68. PE (1-16:1, 2-18:1) diacylglycerol (1-16:1, 2-16:1) acyltransferase, ER membrane (reversible), EC 2.3.1.158
   triglyceride (1-16:1, 2-16:1, 3-18:1) + 1-acylglycerophosphoethanolamine (16:1) => diglyceride (1-16:1, 2-16:1) + phosphatidylethanolamine (1-16:1, 2-18:1)  (endoplasmic reticulum membrane)
   Genes: W0TG07_KLUMD

69. PE (1-16:1, 2-18:1) diacylglycerol (1-16:1, 2-16:1) acyltransferase, ER membrane, EC 2.3.1.158
   diglyceride (1-16:1, 2-16:1) + phosphatidylethanolamine (1-16:1, 2-18:1) => triglyceride (1-16:1, 2-16:1, 3-18:1) + 1-acylglycerophosphoethanolamine (16:1)  (endoplasmic reticulum membrane)
   Genes: W0TG07_KLUMD

70. PE (1-18:0, 2-18:1) diacylglycerol (1-16:1, 2-16:1) acyltransferase, ER membrane (reversible), EC 2.3.1.158
   triglyceride (1-16:1, 2-16:1, 3-18:1) + 1-acylglycerophosphoethanolamine (18:0) => diglyceride (1-16:1, 2-16:1) + phosphatidylethanolamine (1-18:0, 2-18:1)  (endoplasmic reticulum membrane)
   Genes: W0TG07_KLUMD

71. PE (1-18:0, 2-18:1) diacylglycerol (1-16:1, 2-16:1) acyltransferase, ER membrane, EC 2.3.1.158
   diglyceride (1-16:1, 2-16:1) + phosphatidylethanolamine (1-18:0, 2-18:1) => triglyceride (1-16:1, 2-16:1, 3-18:1) + 1-acylglycerophosphoethanolamine (18:0)  (endoplasmic reticulum membrane)
   Genes: W0TG07_KLUMD

72. PE (1-18:1, 2-18:1) diacylglycerol (1-16:1, 2-16:1) acyltransferase, ER membrane (reversible), EC 2.3.1.158
   triglyceride (1-16:1, 2-16:1, 3-18:1) + 1-acylglycerophosphoethanolamine (18:1) => diglyceride (1-16:1, 2-16:1) + phosphatidylethanolamine (1-18:1, 2-18:1)  (endoplasmic reticulum membrane)
   Genes: W0TG07_KLUMD

73. PE (1-18:1, 2-18:1) diacylglycerol (1-16:1, 2-16:1) acyltransferase, ER membrane, EC 2.3.1.158
   diglyceride (1-16:1, 2-16:1) + phosphatidylethanolamine (1-18:1, 2-18:1) => triglyceride (1-16:1, 2-16:1, 3-18:1) + 1-acylglycerophosphoethanolamine (18:1)  (endoplasmic reticulum membrane)
   Genes: W0TG07_KLUMD

74. PC (1-16:0, 2-18:1) diacylglycerol (1-16:1, 2-16:1) acyltransferase, ER membrane (reversible), EC 2.3.1.158
   triglyceride (1-16:1, 2-16:1, 3-18:1) + 1-acylglycerophosphocholine (16:0) => diglyceride (1-16:1, 2-16:1) + phosphatidylcholine (1-16:0, 2-18:1)  (endoplasmic reticulum membrane)
   Genes: W0TG07_KLUMD

75. PC (1-16:0, 2-16:1) diacylglycerol (1-16:1, 2-16:1) acyltransferase, ER membrane, EC 2.3.1.158
   diglyceride (1-16:1, 2-16:1) + phosphatidylcholine (1-16:0, 2-16:1) => triglyceride (1-16:1, 2-16:1, 3-16:1) + 1-acylglycerophosphocholine (16:0)  (endoplasmic reticulum membrane)
   Genes: W0TG07_KLUMD

76. PC (1-16:1, 2-16:1) diacylglycerol (1-16:1, 2-16:1) acyltransferase, ER membrane (reversible), EC 2.3.1.158
   triglyceride (1-16:1, 2-16:1, 3-16:1) + 1-acylglycerophosphocholine (16:1) => diglyceride (1-16:1, 2-16:1) + phosphatidylcholine (1-16:1, 2-16:1)  (endoplasmic reticulum membrane)
   Genes: W0TG07_KLUMD

77. PC (1-16:1, 2-16:1) diacylglycerol (1-16:1, 2-16:1) acyltransferase, ER membrane, EC 2.3.1.158
   diglyceride (1-16:1, 2-16:1) + phosphatidylcholine (1-16:1, 2-16:1) => triglyceride (1-16:1, 2-16:1, 3-16:1) + 1-acylglycerophosphocholine (16:1)  (endoplasmic reticulum membrane)
   Genes: W0TG07_KLUMD

78. PC (1-18:1, 2-16:1) diacylglycerol (1-16:1, 2-16:1) acyltransferase, ER membrane (reversible), EC 2.3.1.158
   triglyceride (1-16:1, 2-16:1, 3-16:1) + 1-acylglycerophosphocholine (18:1) => diglyceride (1-16:1, 2-16:1) + phosphatidylcholine (1-18:1, 2-16:1)  (endoplasmic reticulum membrane)
   Genes: W0TG07_KLUMD

79. PC (1-18:0, 2-16:1) diacylglycerol (1-16:1, 2-16:1) acyltransferase, ER membrane, EC 2.3.1.158
   diglyceride (1-16:1, 2-16:1) + phosphatidylcholine (1-18:0, 2-16:1) => triglyceride (1-16:1, 2-16:1, 3-16:1) + 1-acylglycerophosphocholine (18:0)  (endoplasmic reticulum membrane)
   Genes: W0TG07_KLUMD

80. PC (1-18:0, 2-18:1) diacylglycerol (1-16:1, 2-16:1) acyltransferase, ER membrane (reversible), EC 2.3.1.158
   triglyceride (1-16:1, 2-16:1, 3-18:1) + 1-acylglycerophosphocholine (18:0) => diglyceride (1-16:1, 2-16:1) + phosphatidylcholine (1-18:0, 2-18:1)  (endoplasmic reticulum membrane)
   Genes: W0TG07_KLUMD

81. PC (1-18:1, 2-16:1) diacylglycerol (1-16:1, 2-16:1) acyltransferase, ER membrane, EC 2.3.1.158
   diglyceride (1-16:1, 2-16:1) + phosphatidylcholine (1-18:1, 2-16:1) => triglyceride (1-16:1, 2-16:1, 3-16:1) + 1-acylglycerophosphocholine (18:1)  (endoplasmic reticulum membrane)
   Genes: W0TG07_KLUMD

82. PC (1-18:1, 2-18:1) diacylglycerol (1-16:1, 2-16:1) acyltransferase, ER membrane (reversible), EC 2.3.1.158
   triglyceride (1-16:1, 2-16:1, 3-18:1) + 1-acylglycerophosphocholine (18:1) => diglyceride (1-16:1, 2-16:1) + phosphatidylcholine (1-18:1, 2-18:1)  (endoplasmic reticulum membrane)
   Genes: W0TG07_KLUMD

83. PC (1-16:0, 2-18:1) diacylglycerol (1-16:1, 2-16:1) acyltransferase, ER membrane, EC 2.3.1.158
   diglyceride (1-16:1, 2-16:1) + phosphatidylcholine (1-16:0, 2-18:1) => triglyceride (1-16:1, 2-16:1, 3-18:1) + 1-acylglycerophosphocholine (16:0)  (endoplasmic reticulum membrane)
   Genes: W0TG07_KLUMD

84. PC (1-16:1, 2-18:1) diacylglycerol (1-16:1, 2-16:1) acyltransferase, ER membrane (reversible), EC 2.3.1.158
   triglyceride (1-16:1, 2-16:1, 3-18:1) + 1-acylglycerophosphocholine (16:1) => diglyceride (1-16:1, 2-16:1) + phosphatidylcholine (1-16:1, 2-18:1)  (endoplasmic reticulum membrane)
   Genes: W0TG07_KLUMD

85. PC (1-16:1, 2-18:1) diacylglycerol (1-16:1, 2-16:1) acyltransferase, ER membrane, EC 2.3.1.158
   diglyceride (1-16:1, 2-16:1) + phosphatidylcholine (1-16:1, 2-18:1) => triglyceride (1-16:1, 2-16:1, 3-18:1) + 1-acylglycerophosphocholine (16:1)  (endoplasmic reticulum membrane)
   Genes: W0TG07_KLUMD

86. PC (1-16:1, 2-16:1) diacylglycerol (1-18:0, 2-16:1) acyltransferase, ER membrane (reversible), EC 2.3.1.158
   triglyceride (1-18:0, 2-16:1, 3-16:1) + 1-acylglycerophosphocholine (16:1) => diglyceride (1-18:0, 2-16:1) + phosphatidylcholine (1-16:1, 2-16:1)  (endoplasmic reticulum membrane)
   Genes: W0TG07_KLUMD

87. diacylglycerol acyltransferase (1-18:0, 2-16:1, 3-16:0), ER membrane, EC 2.3.1.20, 2.3.1.22, 2.3.1.26
   palmitoyl-CoA + diglyceride (1-18:0, 2-16:1) => CoA + triglyceride (1-18:0, 2-16:1, 3-16:0)  (endoplasmic reticulum membrane)
   Genes: W0T8N7_KLUMD or W0T776_KLUMD

88. diacylglycerol acyltransferase (1-18:0, 2-16:1, 3-16:1), ER membrane, EC 2.3.1.20, 2.3.1.22, 2.3.1.26
   palmitoleoyl-CoA(4-) + diglyceride (1-18:0, 2-16:1) => CoA + triglyceride (1-18:0, 2-16:1, 3-16:1)  (endoplasmic reticulum membrane)
   Genes: W0T8N7_KLUMD or W0T776_KLUMD

89. PE (1-16:0, 2-16:1) diacylglycerol (1-18:0, 2-16:1) acyltransferase, ER membrane (reversible), EC 2.3.1.158
   triglyceride (1-18:0, 2-16:1, 3-16:1) + 1-acylglycerophosphoethanolamine (16:0) => diglyceride (1-18:0, 2-16:1) + phosphatidylethanolamine (1-16:0, 2-16:1)  (endoplasmic reticulum membrane)
   Genes: W0TG07_KLUMD

90. diacylglycerol acyltransferase (1-18:0, 2-16:1, 3-18:0), ER membrane, EC 2.3.1.20, 2.3.1.22, 2.3.1.26
   stearoyl-CoA + diglyceride (1-18:0, 2-16:1) => CoA + triglyceride (1-18:0, 2-16:1, 3-18:0)  (endoplasmic reticulum membrane)
   Genes: W0T8N7_KLUMD or W0T776_KLUMD

91. diacylglycerol acyltransferase (1-18:0, 2-16:1, 3-18:1), ER membrane, EC 2.3.1.20, 2.3.1.22, 2.3.1.26
   oleoyl-CoA + diglyceride (1-18:0, 2-16:1) => CoA + triglyceride (1-18:0, 2-16:1, 3-18:1)  (endoplasmic reticulum membrane)
   Genes: W0T8N7_KLUMD or W0T776_KLUMD

92. PE (1-16:0, 2-18:1) diacylglycerol (1-18:0, 2-16:1) acyltransferase, ER membrane (reversible), EC 2.3.1.158
   triglyceride (1-18:0, 2-16:1, 3-18:1) + 1-acylglycerophosphoethanolamine (16:0) => diglyceride (1-18:0, 2-16:1) + phosphatidylethanolamine (1-16:0, 2-18:1)  (endoplasmic reticulum membrane)
   Genes: W0TG07_KLUMD

93. PE (1-16:0, 2-16:1) diacylglycerol (1-18:0, 2-16:1) acyltransferase, ER membrane, EC 2.3.1.158
   diglyceride (1-18:0, 2-16:1) + phosphatidylethanolamine (1-16:0, 2-16:1) => triglyceride (1-18:0, 2-16:1, 3-16:1) + 1-acylglycerophosphoethanolamine (16:0)  (endoplasmic reticulum membrane)
   Genes: W0TG07_KLUMD

94. PE (1-16:1, 2-16:1) diacylglycerol (1-18:0, 2-16:1) acyltransferase, ER membrane (reversible), EC 2.3.1.158
   triglyceride (1-18:0, 2-16:1, 3-16:1) + 1-acylglycerophosphoethanolamine (16:1) => diglyceride (1-18:0, 2-16:1) + phosphatidylethanolamine (1-16:1, 2-16:1)  (endoplasmic reticulum membrane)
   Genes: W0TG07_KLUMD

95. PE (1-16:1, 2-16:1) diacylglycerol (1-18:0, 2-16:1) acyltransferase, ER membrane, EC 2.3.1.158
   diglyceride (1-18:0, 2-16:1) + phosphatidylethanolamine (1-16:1, 2-16:1) => triglyceride (1-18:0, 2-16:1, 3-16:1) + 1-acylglycerophosphoethanolamine (16:1)  (endoplasmic reticulum membrane)
   Genes: W0TG07_KLUMD

96. PE (1-18:0, 2-16:1) diacylglycerol (1-18:0, 2-16:1) acyltransferase, ER membrane (reversible), EC 2.3.1.158
   triglyceride (1-18:0, 2-16:1, 3-16:1) + 1-acylglycerophosphoethanolamine (18:0) => diglyceride (1-18:0, 2-16:1) + phosphatidylethanolamine (1-18:0, 2-16:1)  (endoplasmic reticulum membrane)
   Genes: W0TG07_KLUMD

97. PE (1-18:0, 2-16:1) diacylglycerol (1-18:0, 2-16:1) acyltransferase, ER membrane, EC 2.3.1.158
   diglyceride (1-18:0, 2-16:1) + phosphatidylethanolamine (1-18:0, 2-16:1) => triglyceride (1-18:0, 2-16:1, 3-16:1) + 1-acylglycerophosphoethanolamine (18:0)  (endoplasmic reticulum membrane)
   Genes: W0TG07_KLUMD

98. PE (1-18:1, 2-16:1) diacylglycerol (1-18:0, 2-16:1) acyltransferase, ER membrane (reversible), EC 2.3.1.158
   triglyceride (1-18:0, 2-16:1, 3-16:1) + 1-acylglycerophosphoethanolamine (18:1) => diglyceride (1-18:0, 2-16:1) + phosphatidylethanolamine (1-18:1, 2-16:1)  (endoplasmic reticulum membrane)
   Genes: W0TG07_KLUMD

99. PE (1-18:1, 2-16:1) diacylglycerol (1-18:0, 2-16:1) acyltransferase, ER membrane, EC 2.3.1.158
   diglyceride (1-18:0, 2-16:1) + phosphatidylethanolamine (1-18:1, 2-16:1) => triglyceride (1-18:0, 2-16:1, 3-16:1) + 1-acylglycerophosphoethanolamine (18:1)  (endoplasmic reticulum membrane)
   Genes: W0TG07_KLUMD

100. PC (1-16:0, 2-16:1) diacylglycerol (1-18:0, 2-16:1) acyltransferase, ER membrane (reversible), EC 2.3.1.158
   triglyceride (1-18:0, 2-16:1, 3-16:1) + 1-acylglycerophosphocholine (16:0) => diglyceride (1-18:0, 2-16:1) + phosphatidylcholine (1-16:0, 2-16:1)  (endoplasmic reticulum membrane)
   Genes: W0TG07_KLUMD

101. PE (1-16:0, 2-18:1) diacylglycerol (1-18:0, 2-16:1) acyltransferase, ER membrane, EC 2.3.1.158
   diglyceride (1-18:0, 2-16:1) + phosphatidylethanolamine (1-16:0, 2-18:1) => triglyceride (1-18:0, 2-16:1, 3-18:1) + 1-acylglycerophosphoethanolamine (16:0)  (endoplasmic reticulum membrane)
   Genes: W0TG07_KLUMD

102. PE (1-16:1, 2-18:1) diacylglycerol (1-18:0, 2-16:1) acyltransferase, ER membrane (reversible), EC 2.3.1.158
   triglyceride (1-18:0, 2-16:1, 3-18:1) + 1-acylglycerophosphoethanolamine (16:1) => diglyceride (1-18:0, 2-16:1) + phosphatidylethanolamine (1-16:1, 2-18:1)  (endoplasmic reticulum membrane)
   Genes: W0TG07_KLUMD

103. PE (1-16:1, 2-18:1) diacylglycerol (1-18:0, 2-16:1) acyltransferase, ER membrane, EC 2.3.1.158
   diglyceride (1-18:0, 2-16:1) + phosphatidylethanolamine (1-16:1, 2-18:1) => triglyceride (1-18:0, 2-16:1, 3-18:1) + 1-acylglycerophosphoethanolamine (16:1)  (endoplasmic reticulum membrane)
   Genes: W0TG07_KLUMD

104. PE (1-18:0, 2-18:1) diacylglycerol (1-18:0, 2-16:1) acyltransferase, ER membrane (reversible), EC 2.3.1.158
   triglyceride (1-18:0, 2-16:1, 3-18:1) + 1-acylglycerophosphoethanolamine (18:0) => diglyceride (1-18:0, 2-16:1) + phosphatidylethanolamine (1-18:0, 2-18:1)  (endoplasmic reticulum membrane)
   Genes: W0TG07_KLUMD

105. PE (1-18:0, 2-18:1) diacylglycerol (1-18:0, 2-16:1) acyltransferase, ER membrane, EC 2.3.1.158
   diglyceride (1-18:0, 2-16:1) + phosphatidylethanolamine (1-18:0, 2-18:1) => triglyceride (1-18:0, 2-16:1, 3-18:1) + 1-acylglycerophosphoethanolamine (18:0)  (endoplasmic reticulum membrane)
   Genes: W0TG07_KLUMD

106. PE (1-18:1, 2-18:1) diacylglycerol (1-18:0, 2-16:1) acyltransferase, ER membrane (reversible), EC 2.3.1.158
   triglyceride (1-18:0, 2-16:1, 3-18:1) + 1-acylglycerophosphoethanolamine (18:1) => diglyceride (1-18:0, 2-16:1) + phosphatidylethanolamine (1-18:1, 2-18:1)  (endoplasmic reticulum membrane)
   Genes: W0TG07_KLUMD

107. PE (1-18:1, 2-18:1) diacylglycerol (1-18:0, 2-16:1) acyltransferase, ER membrane, EC 2.3.1.158
   diglyceride (1-18:0, 2-16:1) + phosphatidylethanolamine (1-18:1, 2-18:1) => triglyceride (1-18:0, 2-16:1, 3-18:1) + 1-acylglycerophosphoethanolamine (18:1)  (endoplasmic reticulum membrane)
   Genes: W0TG07_KLUMD

Subsystem: Glycerolipid metabolism